# Folate biosynthesis - Zobellia laminariae
KEGG pathway zla00790
Organism: Zobellia laminariae (Prokaryotes > Bacteria > Bacteroidota > Zobellia)
Projected from a reference pathway through KEGG orthologs, so not all of it need apply to this organism.
Only part of this genome's gene assignments is listed here.
Class: Metabolism > Metabolism of cofactors and vitamins

Tetrahydrofolate biosynthesis, GTP => THF (module M00126, partly present):
(1) GTP => Formamidopyrimidine nucleoside triphosphate. GTP + H2O <=> Formamidopyrimidine nucleoside triphosphate (R00428, EC 3.5.4.16). Catalysed by GTP cyclohydrolase IA: folE (Q5W13_13715), folE (Q5W13_19330).
(2) Formamidopyrimidine nucleoside triphosphate => 2,5-Diaminopyrimidine nucleoside triphosphate. Formamidopyrimidine nucleoside triphosphate + H2O <=> 2,5-Diaminopyrimidine nucleoside triphosphate + Formate (R05046, EC 3.5.4.16). Catalysed by GTP cyclohydrolase IA: folE.
(3) 2,5-Diaminopyrimidine nucleoside triphosphate <=> 2,5-Diamino-6-(5'-triphosphoryl-3',4'-trihydroxy-2'-oxopentyl)-amino-4-oxopyrimidine (R05048, EC 3.5.4.16). Catalysed by GTP cyclohydrolase IA: folE.
(4) 2,5-Diamino-6-(5'-triphosphoryl-3',4'-trihydroxy-2'-oxopentyl)-amino-4-oxopyrimidine => 7,8-Dihydroneopterin 3'-triphosphate. 7,8-Dihydroneopterin 3'-triphosphate + H2O <=> 2,5-Diamino-6-(5'-triphosphoryl-3',4'-trihydroxy-2'-oxopentyl)-amino-4-oxopyrimidine (R04639, EC 3.5.4.16). Catalysed by GTP cyclohydrolase IA: folE.
(5) 7,8-Dihydroneopterin 3'-triphosphate => Dihydroneopterin phosphate. Reaction R04638.
(6) Dihydroneopterin phosphate => 7,8-Dihydroneopterin. Reaction R04621.
  Alternative to steps 5-6: 7,8-Dihydroneopterin 3'-triphosphate => 7,8-Dihydroneopterin. 7,8-Dihydroneopterin 3'-triphosphate + 3 H2O <=> 7,8-Dihydroneopterin + 3 Orthophosphate (R04620, EC 3.1.3.1). Catalysed by alkaline phosphatase: Q5W13_06320; alkaline phosphatase D: Q5W13_13245, Q5W13_23930.
(7) 7,8-Dihydroneopterin => 6-(Hydroxymethyl)-7,8-dihydropterin. 7,8-Dihydroneopterin <=> Glycolaldehyde + 6-(Hydroxymethyl)-7,8-dihydropterin (R03504, EC 4.1.2.25). Catalysed by 7,8-dihydroneopterin aldolase/epimerase/oxygenase: folB (Q5W13_08380).
(8) 6-(Hydroxymethyl)-7,8-dihydropterin => 6-Hydroxymethyl-7,8-dihydropterin diphosphate. Reaction R03503.
(9) From the product of step 7: 6-(Hydroxymethyl)-7,8-dihydropterin => Dihydropteroate. 6-(Hydroxymethyl)-7,8-dihydropterin + 4-Aminobenzoate <=> Dihydropteroate + H2O (R03066, EC 2.5.1.15). Catalysed by dihydropteroate synthase: folP (Q5W13_13840).
(10) From the product of step 8: 6-Hydroxymethyl-7,8-dihydropterin diphosphate => Dihydropteroate. 6-Hydroxymethyl-7,8-dihydropterin diphosphate + 4-Aminobenzoate <=> Diphosphate + Dihydropteroate (R03067, EC 2.5.1.15). Catalysed by dihydropteroate synthase: folP.
(11) Dihydropteroate => Dihydrofolate. ATP + Dihydropteroate + L-Glutamate <=> ADP + Orthophosphate + Dihydrofolate (R02237, EC 6.3.2.12, 6.3.2.17). Catalysed by dihydrofolate synthase / folylpolyglutamate synthase: Q5W13_04420.
(12) Dihydrofolate <=> Tetrahydrofolate. Tetrahydrofolate + NAD+ <=> Dihydrofolate + NADH + H+ (R00936, EC 1.5.1.3). Catalysed by dihydrofolate reductase: Q5W13_04290. Alternatively: Tetrahydrofolate + NADP+ <=> Dihydrofolate + NADPH + H+ (R00939, EC 1.5.1.3). Catalysed by dihydrofolate reductase: Q5W13_04290.

Molybdenum cofactor biosynthesis, GTP => molybdenum cofactor (module M00880, partly present):
(1) GTP => (8S)-3',8-Cyclo-7,8-dihydroguanosine 5'-triphosphate. GTP + S-Adenosyl-L-methionine + Reduced acceptor <=> (8S)-3',8-Cyclo-7,8-dihydroguanosine 5'-triphosphate + 5'-Deoxyadenosine + L-Methionine + Acceptor (R09394, EC 4.1.99.22). Catalysed by GTP 3',8-cyclase: moaA (Q5W13_18215).
(2) (8S)-3',8-Cyclo-7,8-dihydroguanosine 5'-triphosphate => Precursor Z. (8S)-3',8-Cyclo-7,8-dihydroguanosine 5'-triphosphate + H2O <=> Precursor Z + Diphosphate (R11372, EC 4.6.1.17). Catalysed by cyclic pyranopterin monophosphate synthase: moaC (Q5W13_24020).
(3) Precursor Z => Molybdopterin. Precursor Z + 2 Thiocarboxy-[sulfur-carrier protein] <=> Molybdopterin + 2 Sulfur-carrier protein (R09395, EC 2.8.1.12). Catalysed by molybdopterin synthase catalytic subunit: Q5W13_18205.
(4) Molybdopterin => Adenylated molybdopterin. Reaction R09726.
(5) Adenylated molybdopterin => Molybdoenzyme molybdenum cofactor. Adenylated molybdopterin + Molybdate <=> Molybdoenzyme molybdenum cofactor + AMP + H2O (R09735, EC 2.10.1.1). Catalysed by molybdopterin molybdotransferase: Q5W13_18195, Q5W13_23880.

Further reactions:
  7,8-Dihydroneopterin 3'-triphosphate => 6-Carboxy-5,6,7,8-tetrahydropterin. 7,8-Dihydroneopterin 3'-triphosphate + H2O <=> 6-Carboxy-5,6,7,8-tetrahydropterin + Acetaldehyde + Triphosphate (R09959, EC 4.1.2.50). Catalysed by 6-pyruvoyltetrahydropterin/6-carboxytetrahydropterin synthase: Q5W13_02895, Q5W13_19245.
  7,8-Dihydroneopterin 3'-triphosphate => 6-Pyruvoyltetrahydropterin. 7,8-Dihydroneopterin 3'-triphosphate <=> 6-Pyruvoyltetrahydropterin + Triphosphate (R04286, EC 4.2.3.12). Catalysed by 6-pyruvoyltetrahydropterin/6-carboxytetrahydropterin synthase: Q5W13_02895, Q5W13_19245.
  7,8-Dihydroneopterin => 7,8-Dihydroxanthopterin. 7,8-Dihydroneopterin + Oxygen <=> 7,8-Dihydroxanthopterin + Formate + Glycolaldehyde (R11037, EC 1.13.11.81). Catalysed by 7,8-dihydroneopterin aldolase/epimerase/oxygenase: folB.
  7,8-Dihydroneopterin <=> 7,8-Dihydromonapterin (R11073, EC 5.1.99.8). Catalysed by 7,8-dihydroneopterin aldolase/epimerase/oxygenase: folB.
  Dihydrofolate <=> Folate. Dihydrofolate + NAD+ <=> Folate + NADH + H+ (R02235, EC 1.5.1.3). Catalysed by dihydrofolate reductase: Q5W13_04290.
  Folate => Tetrahydrofolate. Tetrahydrofolate + 2 NAD+ <=> Folate + 2 NADH + 2 H+ (R00937, EC 1.5.1.3). Catalysed by dihydrofolate reductase: Q5W13_04290.
  Tetrahydrofolate <=> THF-L-glutamate. ATP + Tetrahydrofolate + L-Glutamate <=> ADP + Orthophosphate + THF-L-glutamate (R00942, EC 6.3.2.17). Catalysed by dihydrofolate synthase / folylpolyglutamate synthase: Q5W13_04420.
  Folate => Tetrahydrofolate. Tetrahydrofolate + 2 NADP+ <=> Folate + 2 NADPH + 2 H+ (R00940, EC 1.5.1.3). Catalysed by dihydrofolate reductase: Q5W13_04290.
  Dihydrofolate <=> Folate. Dihydrofolate + NADP+ <=> Folate + NADPH + H+ (R02236, EC 1.5.1.3). Catalysed by dihydrofolate reductase: Q5W13_04290.
  4a-Hydroxytetrahydrobiopterin => Dihydrobiopterin. 4a-Hydroxytetrahydrobiopterin <=> Dihydrobiopterin + H2O (R04734, EC 4.2.1.96). Catalysed by 4a-hydroxytetrahydrobiopterin dehydratase: Q5W13_02070.
  7,8-Dihydrobiopterin => Tetrahydrobiopterin. Tetrahydrobiopterin + NADP+ <=> 7,8-Dihydrobiopterin + NADPH + H+ (R11765, EC 1.5.1.3). Catalysed by dihydrofolate reductase: Q5W13_04290.
  Molybdoenzyme molybdenum cofactor => Guanylyl molybdenum cofactor. Molybdoenzyme molybdenum cofactor + GTP <=> Guanylyl molybdenum cofactor + Diphosphate (R11581, EC 2.7.7.77). Catalysed by molybdenum cofactor guanylyltransferase: Q5W13_24015.
  Molybdoenzyme molybdenum cofactor => Cytidylyl molybdenum cofactor. Molybdoenzyme molybdenum cofactor + CTP <=> Cytidylyl molybdenum cofactor + Diphosphate (R11582, EC 2.7.7.76). Catalysed by molybdenum cofactor cytidylyltransferase: Q5W13_20970.
  THF-polyglutamate <=> THF-polyglutamate. ATP + THF-polyglutamate(n) + L-Glutamate <=> ADP + Orthophosphate + THF-polyglutamate(n+1) (R04241, EC 6.3.2.17). Catalysed by dihydrofolate synthase / folylpolyglutamate synthase: Q5W13_04420.
